ABC transporters - Shewanella khirikhana
KEGG pathway skh02010
Organism: Shewanella khirikhana (Prokaryotes > Bacteria > other Gammaproteobacteria > Shewanella)
The steps and any description are KEGG's general ones. This genome's genes are matched to them by orthology.
Class: Environmental Information Processing > Membrane transport

The ATP-binding cassette (ABC) transporters form one of the largest known protein families, and are widespread in bacteria, archaea, and eukaryotes. They couple ATP hydrolysis to active transport of a wide variety of substrates such as ions, sugars, lipids, sterols, peptides, proteins, and drugs. The structure of a prokaryotic ABC transporter usually consists of three components; typically two integral membrane proteins each having six transmembrane segments, two peripheral proteins that bind and hydrolyze ATP, and a periplasmic (or lipoprotein) substrate-binding protein. Many of the genes for the three components form operons as in fact observed in many bacterial and archaeal genomes. On the other hand, in a typical eukaryotic ABC transporter, the membrane spanning protein and the ATP-binding protein are fused, forming a multi-domain protein with the membrane-spanning domain (MSD) and the nucleotide-binding domain (NBD).

## Interactions and regulation (reference wiring, genes placed by orthology)
  Orthophosphate is linked to the complex of pstB3 + pstA + pstC + pstS (relation type not given).
  Tungstate is linked to the complex of lolD_5 + cysW + STH12_03800 [tupA] (relation type not given).
  Orthophosphoric monoester is linked to the complex of malK + phnE + STH12_01191 [phnD] (relation type not given).
  Sodium cation is linked to the complex of ybhF_1 + STH12_03551 [natB] (relation type not given).
  Spermidine/Putrescine is linked to the complex of potA_4 + potB + ydcV_2 + potD (relation type not given).
  Fe3+ is linked to the complex of potA_1 + ydcU + futA1 (relation type not given).
  Molybdate is linked to the complex of potA_3 + modB + modA/STH12_03016 [modA] (relation type not given).
  Lipoprotein is linked to the complex of lolD_1 + lolC/lolE (relation type not given).
  Putrescine is linked to the complex of ydcV_1 + potA_2 + potF + potH (relation type not given).
  Heme is linked to ccmC (relation type not given).
  Phospholipid is linked to the complex of mlaF + mlaE + mlaC + mlaD + STH12_02998 [mlaB] (relation type not given).
  Vitamin B12 is linked to btuF (relation type not given).
  Biotin is linked to STH12_03809 [ecfT] (relation type not given).

## Genes
  STH12_03800: PBP superfamily domain protein [K05772]
  cysW (STH12_03799): Sulfate transport system permease protein CysW [K05773]
  lolD_5 (STH12_03798): Lipoprotein-releasing system ATP-binding protein LolD [K06857; EC 7.3.2.6]
  STH12_03016: molybdate ABC transporter periplasmic molybdate-binding protein [K02020]
  modA (STH12_03482): Molybdate-binding periplasmic protein precursor [K02020]
  modB (STH12_03483): Molybdenum transport system permease protein ModB [K02018]
  potA_3 (STH12_03484): Spermidine/putrescine import ATP-binding protein PotA [K02017; EC 7.3.2.5]
  futA1 (STH12_00197): Iron uptake protein A1 precursor [K02012]
  ydcU (STH12_00198): Inner membrane ABC transporter permease protein YdcU [K02011]
  potA_1 (STH12_00199): Spermidine/putrescine import ATP-binding protein PotA [K02010; EC 7.2.2.7]
  potD (STH12_03788): Spermidine/putrescine-binding periplasmic protein precursor [K11069]
  ydcV_2 (STH12_03786): Inner membrane ABC transporter permease protein YdcV [K11070]
  potB (STH12_03787): Spermidine/putrescine transport system permease protein PotB [K11071]
  potA_4 (STH12_03789): Spermidine/putrescine import ATP-binding protein PotA [K11072; EC 7.6.2.11]
  potF (STH12_02533): Putrescine-binding periplasmic protein precursor [K11073]
  ydcV_1 (STH12_02530): Inner membrane ABC transporter permease protein YdcV [K11074]
  potH (STH12_02531): Putrescine transport system permease protein PotH [K11075]
  potA_2 (STH12_02532): Spermidine/putrescine import ATP-binding protein PotA [K11076; EC 7.6.2.16]
  mlaC (STH12_02999): putative phospholipid-binding protein MlaC precursor [K07323]
  mlaD (STH12_03000): putative phospholipid ABC transporter-binding protein MlaD [K02067]
  mlaE (STH12_03001): putative phospholipid ABC transporter permease protein MlaE [K02066]
  STH12_02998: STAS domain protein [K07122]
  mlaF (STH12_03002): putative phospholipid import ATP-binding protein MlaF [K02065]
  pstS (STH12_00624): Phosphate-binding protein PstS precursor [K02040]
  pstC (STH12_01040): Phosphate transport system permease protein PstC [K02037]
  pstA (STH12_01041): Phosphate transport system permease protein PstA [K02038]
  pstB3 (STH12_01042): Phosphate import ATP-binding protein PstB 3 [K02036; EC 7.3.2.1]
  STH12_01191: ABC transporter, phosphonate, periplasmic substrate-binding protein [K02044]
  phnE (STH12_01193): Phosphate-import permease protein PhnE [K02042]
  malK (STH12_01192): Maltose/maltodextrin import ATP-binding protein MalK [K02041; EC 7.3.2.2]
  dppA (STH12_00802): Periplasmic dipeptide transport protein precursor [K19226]
  sapB (STH12_00801): Peptide transport system permease protein SapB [K19227]
  sapC (STH12_00800): Peptide transport system permease protein SapC [K19228]
  ddpD (STH12_00799): putative D,D-dipeptide transport ATP-binding protein DdpD [K19229]
  gsiA (STH12_00798): Glutathione import ATP-binding protein GsiA [K19230]
  btuF (STH12_02748): Vitamin B12-binding protein precursor [K06858]
  STH12_03809: hypothetical protein [K16785]
  STH12_03551: ABC-2 family transporter protein [K09696]
  ybhF_1 (STH12_03550): putative ABC transporter ATP-binding protein YbhF [K09697; EC 7.2.2.4]
  lolC (STH12_00902): Lipoprotein-releasing system transmembrane protein LolC [K09808]
  lolE (STH12_00904): Lipoprotein-releasing system transmembrane protein LolE [K09808]
  lolD_1 (STH12_00903): Lipoprotein-releasing system ATP-binding protein LolD [K09810; EC 7.6.2.-]
  ccmD (STH12_03940): Heme exporter protein [K02196]
  ccmC (STH12_03941): Heme exporter protein [K02195]
